1-deoxy-D-xylulose 5-phosphate biosynthesis in Pseudomonas fulva 12-X

Class: Metabolic intermediate biosynthesis. Proteins placed by automatic annotation (unreviewed entries).

Sub-pathway: 1-deoxy-D-xylulose 5-phosphate from D-glyceraldehyde 3-phosphate and pyruvate
Step 1 of 1: 1-deoxy-D-xylulose-5-phosphate synthase (EC 2.2.1.7). Genes: dxs (Psefu_3773, F6AFU7)
  D-glyceraldehyde 3-phosphate + pyruvate + H(+) = 1-deoxy-D-xylulose 5-phosphate + CO2 [RHEA:12605]
